One subsystem of Path2Models BMID000000140310, a genome-scale metabolic model of Herpetosiphon aurantiacus (strain ATCC 23779 / DSM 785): 8 reactions and 6 genes.
The model assigns no subsystems; reactions are grouped by the KEGG pathway of their KEGG reaction, so a group may be only a fragment of its pathway. Arrows are two-way because the pipeline did not curate directions.

- H2O + trans-dienelactone ⇌ H(+) + maleylacetate in the intracellular. 4-carboxymethylenebut-2-en-4-olide lactonohydrolase (EC 3.1.1.45), encoded by Haur_4136 or MetaCyc_GHYA_4182_MONOMER. KEGG R06838.
- H2O + 4-carboxylatomethylenebut-2-en-4-olide ⇌ H(+) + maleylacetate in the intracellular. 4-Carboxymethylenebut-2-en-4-olide lactonohydrolase (EC 3.1.1.45), encoded by Haur_4136 or MetaCyc_GHYA_4182_MONOMER. KEGG R03893.
- H(+) + glycolate + Cl(-) ⇌ chloroacetate + H2O in the intracellular. Chloroacetic acid halidohydrolase (EC 3.8.1.10, 3.8.1.2, 3.8.1.3, 3.8.1.9), encoded by Haur_0901 or MetaCyc_GHYA_915_MONOMER or MetaCyc_GHYA_983_MONOMER. KEGG R05287.
- H2O + 2,5-dichloro-trans-dienelactone ⇌ H(+) + 2,5-dichloro-4-oxohex-2-enedioate(2-) in the intracellular. 4-carboxymethylenebut-2-en-4-olide lactonohydrolase (EC 3.1.1.45), encoded by Haur_4136. KEGG R06835.
- H(+) + NADH(2-) + benzene + dioxygen ⇌ cis-1,2-dihydrobenzene-1,2-diol + NAD(+) in the intracellular. benzene,NADH:oxygene 1,2-oxidoreductase (EC 1.14.12.3), encoded by Haur_0406. KEGG R03543.
- H2O + cis-2-chloro-4-carboxylatomethylenebut-2-en-1,4-olide ⇌ H(+) + 2-chloromaleylacetate in the intracellular. R05511 (EC 3.1.1.45), encoded by Haur_4136. KEGG R05511.
- H2O + protoanemonin ⇌ H(+) + cis-Acetylacrylate in the intracellular. Protoanemonin lactonohydrolase (EC 3.1.1.45), encoded by Haur_4136. KEGG R05510.
- H2O + 2,3,5-Trichlorodienelactone ⇌ H(+) + 2,3,5-trichloromaleylacetic acid in the intracellular. 2,3,5-trichlorodienelactone lactonohydrolase (EC 3.1.1.45), encoded by Haur_4136. KEGG R09136.

Subsystem: Chlorocyclohexane and chlorobenzene degradation